Organism: Setaria viridis
Source: MapMan bin assignment (PLAZA 5.0)

Genes assigned to this bin (4):
LOC117835076 LOC117836297 LOC117847260 LOC117849970

MapMan bin: Solute transport > primary active transport > P-type ATPase superfamily > P2 family > P2A-type calcium cation-transporting ATPase (ECA)
Identifier: 24.1.2.2.1
Parent bin: Solute transport > primary active transport > P-type ATPase superfamily > P2 family
